# Ribosome biogenesis in eukaryotes - Raphanus sativus (radish)
KEGG pathway rsz03008
Organism: Raphanus sativus (radish) (Eukaryotes > Plants > Eudicots > Mustard family)
Derived from the reference map by orthology, which does not show that the pathway is active here.
Class: Genetic Information Processing > Translation

Ribosomes are the cellular factories responsible for making proteins. In eukaryotes, ribosome biogenesis involves the production and correct assembly of four rRNAs and about 80 ribosomal proteins. It requires hundreds of factors not present in the mature particle. In the absence of these proteins, ribosome biogenesis is stalled and cell growth is terminated even under optimal growth conditions. The primary pre-rRNA transcript is assembled into the 90S pre-ribosome, which contains both 40S and 60S assembly factors. Within this complex, the pre-rRNA is cleaved. pre-60S ribosomes are subjected to several sequential processing steps in the nucleoplasm involving numerous assembly intermediates before it is exported to the cytoplasm and matured into the 60S ribosomal subunit. The pre-40S ribosome is matured to the small ribosomal subunit in the cytoplasm by cleavage.

Genes:
108848976: ribonucleases P/MRP protein subunit POP1 isoform X1 [K01164; EC 3.1.26.5]
130500793: 18S ribosomal RNA [K01979]
130501125: 18S ribosomal RNA [K01979]
130501127: 18S ribosomal RNA [K01979]
130501489: 18S ribosomal RNA [K01979]
130502435: 18S ribosomal RNA [K01979]
130502516: 18S ribosomal RNA [K01979]
130502523: 18S ribosomal RNA [K01979]
130502526: 18S ribosomal RNA [K01979]
130503227: 18S ribosomal RNA [K01979]
130504281: 18S ribosomal RNA [K01979]
130505666: 18S ribosomal RNA [K01979]
130507322: 18S ribosomal RNA [K01979]
130500788: 5.8S ribosomal RNA [K01986]
130500832: 5.8S ribosomal RNA [K01986]
130500847: 5.8S ribosomal RNA [K01986]
130500971: 5.8S ribosomal RNA [K01986]
130501159: 5.8S ribosomal RNA [K01986]
130502094: 5.8S ribosomal RNA [K01986]
130502095: 5.8S ribosomal RNA [K01986]
130502499: 5.8S ribosomal RNA [K01986]
130502808: 5.8S ribosomal RNA [K01986]
130503239: 5.8S ribosomal RNA [K01986]
130503725: 5.8S ribosomal RNA [K01986]
130504054: 5.8S ribosomal RNA [K01986]
130504615: 5.8S ribosomal RNA [K01986]
130504923: 5.8S ribosomal RNA [K01986]
130505088: 5.8S ribosomal RNA [K01986]
130505674: 5.8S ribosomal RNA [K01986]
130505754: 5.8S ribosomal RNA [K01986]
130505857: 5.8S ribosomal RNA [K01986]
130506159: 5.8S ribosomal RNA [K01986]
130506511: 5.8S ribosomal RNA [K01986]
130506706: 5.8S ribosomal RNA [K01986]
108811330: casein kinase II subunit alpha [K03097; EC 2.7.11.1]
108812966: casein kinase II subunit alpha-2 [K03097; EC 2.7.11.1]
108813013: casein kinase II subunit alpha-2 [K03097; EC 2.7.11.1]
108815934: casein kinase II subunit alpha-2 [K03097; EC 2.7.11.1]
108855657: casein kinase II subunit alpha-4, chloroplastic [K03097; EC 2.7.11.1]
130496581: casein kinase II subunit alpha-2-like [K03097; EC 2.7.11.1]
108814488: casein kinase II subunit beta-3 isoform X1 [K03115]
108853996: casein kinase II subunit beta-2 [K03115]
108830978: eukaryotic translation initiation factor 6-2-like [K03264]
108807791: probable ribonuclease P/MRP protein subunit POP5 [K03537; EC 3.1.26.5]
108807401: ribonuclease MRP protein subunit POP4 [K03538; EC 3.1.26.5]
108822935: protein GAMETOPHYTE DEFECTIVE 1 isoform X1 [K03539; EC 3.1.26.5]
108824583: LOW QUALITY PROTEIN: protein GAMETOPHYTE DEFECTIVE 1 [K03539; EC 3.1.26.5]
108835530: nucleolar GTP-binding protein 1-like [K06943]
108848865: uncharacterized protein LOC108848865 [K07178; EC 2.7.11.1]
108843197: serine/threonine-protein kinase rio2 [K07179; EC 2.7.11.1]
108849714: uncharacterized protein LOC108849714 isoform X1 [K07179; EC 2.7.11.1]
130494453: uncharacterized protein LOC130494453 isoform X1 [K07179; EC 2.7.11.1]
108807537: 60S ribosomal export protein NMD3 [K07562]
108818011: 60S ribosomal export protein NMD3 [K07562]
130505093: 60S ribosomal export protein NMD3 [K07562]
108815242: GTP-binding nuclear protein Ran-2-like [K07936]
108824651: GTP-binding nuclear protein Ran-3 [K07936]
108827578: GTP-binding nuclear protein Ran-3 [K07936]
108843199: GTP-binding nuclear protein Ran-2 [K07936]
108846924: GTP-binding nuclear protein Ran-2 [K07936]
130504164: GTP-binding nuclear protein Ran-2 [K07936]
108819328: probable RNA 3'-terminal phosphate cyclase-like protein [K11108]
108807299: putative H\/ACA ribonucleoprotein complex subunit 1-like protein 1 [K11128]
108834255: putative H\/ACA ribonucleoprotein complex subunit 1-like protein 1 [K11128]
108844694: putative H\/ACA ribonucleoprotein complex subunit 1-like protein 1 [K11128]
130501041: putative H\/ACA ribonucleoprotein complex subunit 1-like protein 1 [K11128]
130501737: putative H\/ACA ribonucleoprotein complex subunit 1-like protein 1 [K11128]
108818409: H\/ACA ribonucleoprotein complex subunit 2-like protein [K11129]
108826973: LOW QUALITY PROTEIN: H\/ACA ribonucleoprotein complex subunit 2-like protein [K11129]
108846444: H\/ACA ribonucleoprotein complex subunit 2-like protein [K11129]
108812622: H\/ACA ribonucleoprotein complex subunit 3-like protein [K11130]
108812657: H\/ACA ribonucleoprotein complex subunit 3-like protein [K11130]
108825842: H\/ACA ribonucleoprotein complex subunit 3-like protein [K11130]
108818330: H\/ACA ribonucleoprotein complex subunit 4 [K11131; EC 5.4.99.-]
108830489: H\/ACA ribonucleoprotein complex subunit 4 [K11131; EC 5.4.99.-]
108833939: 5'-3' exoribonuclease 3 [K12619; EC 3.1.13.-]
108834345: 5'-3' exoribonuclease 3 [K12619; EC 3.1.13.-]
108855167: 5'-3' exoribonuclease 2 [K12619; EC 3.1.13.-]
108819941: uncharacterized protein LOC108819941 [K12845]
108826478: uncharacterized protein LOC108826478 [K12845]
108835190: uncharacterized protein LOC108835190 [K12845]
108844648: uncharacterized protein LOC108844648 [K12845]
108846640: uncharacterized protein LOC108846640 [K12845]
108846641: uncharacterized protein LOC108846641 [K12845]
108827628: oligoribonuclease [K13288; EC 3.1.-.-]
108813649: protein EXPORTIN 1B [K14290]
108817984: protein EXPORTIN 1A [K14290]
108829762: protein EXPORTIN 1A [K14290]
108842626: protein EXPORTIN 1A [K14290]
108857876: protein EXPORTIN 1B-like [K14290]
130496793: protein EXPORTIN 1B [K14290]
130509412: protein EXPORTIN 1A-like [K14290]
108830871: ribosome assembly protein 1 [K14536; EC 3.6.5.-]
108863563: guanine nucleotide-binding protein-like NSN1 [K14538]
108838898: ribosomal RNA-processing protein 7 [K14545]
108833616: U3 small nucleolar RNA-associated protein 15 [K14549]
108836356: uncharacterized protein LOC108836356 [K14552]
108818277: U3 small nucleolar RNA-associated protein 18 [K14553]
108847935: U3 small nucleolar RNA-associated protein 21 [K14554]
108843031: U3 small nucleolar RNA-associated protein 12 [K14556]
108823015: U3 small nucleolar RNA-associated protein 6 [K14557]
108821400: U3 small nucleolar ribonucleoprotein protein IMP3 [K14560]
130505321: rRNA 2'-O-methyltransferase fibrillarin 2 [K14563; EC 2.1.1.-]
108825034: uncharacterized protein C57A7.06-like [K14567]
108861721: uncharacterized protein LOC108861721 [K14568; EC 2.1.1.260]
108806314: small RNA degrading nuclease 1 [K14570; EC 3.1.-.-]
108829257: small RNA degrading nuclease 5 isoform X1 [K14570; EC 3.1.-.-]
108861584: cell division control protein 48 homolog C [K14571]
108840827: midasin [K14572]
108861882: ribosome maturation protein SDO1 [K14574]
108814840: adenylate kinase isoenzyme 6 homolog [K18532; EC 2.7.4.3]
108845875: adenylate kinase isoenzyme 6 homolog [K18532; EC 2.7.4.3]
130508429: adenylate kinase isoenzyme 6 homolog [K18532; EC 2.7.4.3]
